Histidine metabolism in Actinomyces cardiffensis F0333
Subsystem of AGORA2 Actinomyces cardiffensis F0333, a genome-scale metabolic model of Actinomyces cardiffensis F0333, version 2.01. It holds 12 reactions and 11 genes.

1. ATP phosphoribosyltransferase, EC 2.4.2.17
   ATP + 5-Phospho-alpha-D-ribose 1-diphosphate => Diphosphate + 1-(5-Phosphoribosyl)-ATP  (cytosol)
   Genes: 888050.3.1335_1.peg
   MetaNetX MNXR68424

2. phosphoribosyl-ATP pyrophosphatase, EC 3.6.1.31
   H2O + 1-(5-Phosphoribosyl)-ATP => H+ + Diphosphate + 1-(5-Phosphoribosyl)-AMP  (cytosol)
   Genes: 888050.3.1333_4.peg
   MetaNetX MNXR4426

3. phosphoribosyl-AMP cyclohydrolase, EC 3.5.4.19
   H2O + 1-(5-Phosphoribosyl)-AMP => 1-(5-Phosphoribosyl)-5-[(5-phosphoribosylamino)methylideneamino]imidazole-4-carboxamide  (cytosol)
   Genes: 888050.3.1408_5.peg
   MetaNetX MNXR4424

4. 1-(5-phosphoribosyl)-5-[(5-phosphoribosylamino)methylideneamino)imidazole-4-carboxamide isomerase, EC 5.3.1.16
   1-(5-Phosphoribosyl)-5-[(5-phosphoribosylamino)methylideneamino]imidazole-4-carboxamide <=> 5-[(5-phospho-1-deoxyribulos-1-ylamino)methylideneamino]-1-(5-phosphoribosyl)imidazole-4-carboxamide  (cytosol)
   Genes: 888050.3.101_6.peg
   MetaNetX MNXR4439

5. Imidazole-glycerol-3-phosphate synthase, EC 2.4.2.-
   L-glutamine + 5-[(5-phospho-1-deoxyribulos-1-ylamino)methylideneamino]-1-(5-phosphoribosyl)imidazole-4-carboxamide => 5-Amino-1-(5-Phospho-D-ribosyl)imidazole-4-carboxamide + D-erythro-1-(Imidazol-4-yl)glycerol 3-phosphate + L-glutamate + H+  (cytosol)
   Genes: 888050.3.102_7.peg
   MetaNetX MNXR31741

6. imidazoleglycerol-phosphate dehydratase, EC 4.2.1.19
   D-erythro-1-(Imidazol-4-yl)glycerol 3-phosphate => H2O + 3-(Imidazol-4-yl)-2-oxopropyl phosphate  (cytosol)
   Genes: 888050.3.104_8.peg
   MetaNetX MNXR3090

7. Histidinol-phosphate aminotransferase (EC 2.6.1.9)
   2-Oxoglutarate + L-Histidinol phosphate <=> L-glutamate + 3-(Imidazol-4-yl)-2-oxopropyl phosphate  (cytosol)
   Genes: 888050.3.105_9.peg
   MetaNetX MNXR31722

8. formimidoylglutamase, EC 3.5.3.8
   N-Formimidoyl-L-glutamate + H2O + H+ => Formamide + L-glutamate  (cytosol)
   Genes: g.32379.CDS.1502
   MetaNetX MNXR33152

9. histidinol-phosphatase, EC 3.1.3.15
   H2O + L-Histidinol phosphate => L-Histidinol + phosphate  (cytosol)
   Genes: 888050.3.267_12.peg
   MetaNetX MNXR2969

10. histidinol dehydrogenase, EC 1.1.1.23
   H2O + L-Histidinol + 2 NAD+ => 3 H+ + L-histidine + 2 NADH  (cytosol)
   Genes: 888050.3.106_15.peg
   MetaNetX MNXR2968

11. L-histidinol:NAD+ oxidoreductase
   L-Histidinol + NAD+ <=> H+ + L-Histidinal + NADH  (cytosol)
   Genes: g.32379.CDS.962 or g.32379.CDS.962
   MetaNetX MNXR58251

12. L-histidinal:NAD+ oxidoreductase
   H2O + L-Histidinal + NAD+ => 2 H+ + L-histidine + NADH  (cytosol)
   Genes: g.32379.CDS.962 or g.32379.CDS.962
   MetaNetX MNXR59227

Genes: 888050.3.1335_1.peg, g.32379.CDS.1502, 888050.3.106_15.peg, g.32379.CDS.962, 888050.3.267_12.peg, 888050.3.105_9.peg, 888050.3.102_7.peg, 888050.3.104_8.peg, 888050.3.1408_5.peg, 888050.3.1333_4.peg, 888050.3.101_6.peg